Organism: Zoysia japonica ssp. nagirizaki
Source: MapMan bin assignment (PLAZA 5.0)

Genes assigned to this bin (2):
- Zjn_sc00014.1.g08930.1.am.mk
- Zjn_sc00013.1.g08940.1.am.mk

MapMan bin: Cellular respiration > oxidative phosphorylation > cytochrome c oxidase complex > accessory assembly components > component COX14
Identifier: 2.4.5.2.2
Parent bin: Cellular respiration > oxidative phosphorylation > cytochrome c oxidase complex > accessory assembly components
